Riboflavin metabolism - Paraperibacillus marinus
KEGG pathway pmaf00740
Organism: Paraperibacillus marinus (Prokaryotes > Bacteria > Bacilli > Paraperibacillus)
Derived from the reference map by orthology, which does not show that the pathway is active here.
Only part of this genome's gene assignments is listed here.
Class: Metabolism > Metabolism of cofactors and vitamins

[Reactions]
2,5-Diamino-6-(5-phospho-D-ribosylamino)pyrimidin-4(3H)-one => 5-Amino-6-(5'-phosphoribosylamino)uracil. 2,5-Diamino-6-(5-phospho-D-ribosylamino)pyrimidin-4(3H)-one + H2O <=> 5-Amino-6-(5'-phosphoribosylamino)uracil + Ammonia (R03459, EC 3.5.4.26). Catalysed by diaminohydroxyphosphoribosylaminopyrimidine deaminase / 5-amino-6-(5-phosphoribosylamino)uracil reductase: ribD (V1498_09910).
5-Amino-6-(5'-phosphoribosylamino)uracil => 5-Amino-6-(5'-phospho-D-ribitylamino)uracil. 5-Amino-6-(5'-phospho-D-ribitylamino)uracil + NADP+ <=> 5-Amino-6-(5'-phosphoribosylamino)uracil + NADPH + H+ (R03458, EC 1.1.1.193). Catalysed by diaminohydroxyphosphoribosylaminopyrimidine deaminase / 5-amino-6-(5-phosphoribosylamino)uracil reductase: ribD.
5-Amino-6-(1-D-ribitylamino)uracil + L-3,4-Dihydroxybutan-2-one 4-phosphate => 6,7-Dimethyl-8-(D-ribityl)lumazine. 5-Amino-6-(1-D-ribitylamino)uracil + L-3,4-Dihydroxybutan-2-one 4-phosphate <=> 6,7-Dimethyl-8-(D-ribityl)lumazine + 2 H2O + Orthophosphate (R04457, EC 2.5.1.78). Catalysed by 6,7-dimethyl-8-ribityllumazine synthase: ribE (V1498_03820).
6,7-Dimethyl-8-(D-ribityl)lumazine => Riboflavin. 2 6,7-Dimethyl-8-(D-ribityl)lumazine <=> Riboflavin + 5-Amino-6-(1-D-ribitylamino)uracil (R00066, EC 2.5.1.9). Catalysed by riboflavin synthase: ribE (V1498_03810).
Prenol => Dimethylallyl phosphate. Prenol + ATP <=> Dimethylallyl phosphate + ADP (R12897, EC 2.7.1.-). Catalysed by hydroxyethylthiazole kinase: thiM (V1498_09590).
